1,4-dihydroxy-2-naphthoate biosynthesis in Actinomycetospora cinnamomea

Class: Quinol/quinone metabolism. Proteins placed by automatic annotation (unreviewed entries).

Sub-pathway: 1,4-dihydroxy-2-naphthoate from chorismate
Step 2 of 7: 2-succinyl-5-enolpyruvyl-6-hydroxy-3-cyclohexene-1-carboxylic-acid synthase (EC 2.2.1.9). Genes: menD (C8D89_105183, A0A2U1FD37)
  isochorismate + 2-oxoglutarate + H(+) = 5-enolpyruvoyl-6-hydroxy-2-succinyl-cyclohex-3-ene-1-carboxylate + CO2 [RHEA:25593]
Step 4 of 7: o-succinylbenzoate synthase (EC 4.2.1.113). Genes: menC (C8D89_108121, A0A2U1F8M7)
  (1R,6R)-6-hydroxy-2-succinyl-cyclohexa-2,4-diene-1-carboxylate = 2-succinylbenzoate + H2O [RHEA:10196]
Step 6 of 7: 1,4-dihydroxy-2-naphthoyl-CoA synthase (EC 4.1.3.36). Genes: menB (C8D89_108124, A0A2U1F8K5)
  2-succinylbenzoyl-CoA + H(+) = 1,4-dihydroxy-2-naphthoyl-CoA + H2O [RHEA:26562]
